RNA polymerase - Mycobacterium paraterrae
KEGG pathway mpaa03020
Organism: Mycobacterium paraterrae (Prokaryotes > Bacteria > Actinomycetota > Mycobacterium)
The steps and any description are KEGG's general ones. This genome's genes are matched to them by orthology.
Class: Genetic Information Processing > Transcription

## Genes
  MKK62_20265: DNA-directed RNA polymerase subunit beta [K03043; EC 2.7.7.6]
  MKK62_20260: DNA-directed RNA polymerase subunit beta' [K03046; EC 2.7.7.6]
  MKK62_19615: DNA-directed RNA polymerase subunit alpha [K03040; EC 2.7.7.6]
  rpoZ (MKK62_14190): DNA-directed RNA polymerase subunit omega [K03060; EC 2.7.7.6]
